Pentose phosphate pathway in Diplocarpon coronariae

Class: Carbohydrate degradation. Proteins placed by automatic annotation (unreviewed entries).

Sub-pathway: D-ribose 5-phosphate from D-ribulose 5-phosphate (non-oxidative stage)
Step 1 of 1: ribose-5-phosphate isomerase (EC 5.3.1.6). Genes: B2J93_7194 (A0A218Z596)
  aldehydo-D-ribose 5-phosphate = D-ribulose 5-phosphate [RHEA:14657]

Sub-pathway: D-glyceraldehyde 3-phosphate and beta-D-fructose 6-phosphate from D-ribose 5-phosphate and D-xylulose 5-phosphate (non-oxidative stage)
Step 2 of 3: transaldolase (EC 2.2.1.2). Genes: B2J93_1294 (A0A218Z5H1), B2J93_9606 (A0A218ZH83)
  D-sedoheptulose 7-phosphate + D-glyceraldehyde 3-phosphate = D-erythrose 4-phosphate + beta-D-fructose 6-phosphate [RHEA:17053]

Sub-pathway: D-ribulose 5-phosphate from D-glucose 6-phosphate (oxidative stage)
Step 1 of 3: glucose-6-phosphate dehydrogenase (NADP(+)) (EC 1.1.1.49); glucose-6-phosphate dehydrogenase [NAD(P)(+)] (EC 1.1.1.363). Genes: B2J93_2283 (A0A218YUC7)
  D-glucose 6-phosphate + NADP(+) = 6-phospho-D-glucono-1,5-lactone + NADPH + H(+) [RHEA:15841]
Step 2 of 3: 6-phosphogluconolactonase (EC 3.1.1.31). Genes: B2J93_9343 (A0A218ZAG5)
  6-phospho-D-glucono-1,5-lactone + H2O = 6-phospho-D-gluconate + H(+) [RHEA:12556]
Step 3 of 3: phosphogluconate dehydrogenase (NADP(+)-dependent, decarboxylating) (EC 1.1.1.44). Genes: B2J93_5142 (A0A218ZGI1)
  6-phospho-D-gluconate + NADP(+) = D-ribulose 5-phosphate + CO2 + NADPH [RHEA:10116]

Not placed at a step:
Other members. Genes: B2J93_3663 (A0A218Z4T8)
